Type III secretion system in Fluviibacter phosphoraccumulans ICHIAU1

Genome GCF_009938305.1 (Betaproteobacteria); 1 of 37 orthologous groups present.

- MltE, Lytic murein transglycosylase or regulatory protein (may contain LysM/invasin domain), includes type III secretion system proteins IagB/IpgF/YsaH (COG0741): ICHIAU1_RS02825 (WP_162048801.1, 647 aa), ICHIAU1_RS06720 (WP_162050215.1, 176 aa), ICHIAU1_RS07110 (WP_162050159.1, 175 aa), ICHIAU1_RS11855 (WP_162049310.1, 1017 aa)
Not found in this genome: FlgN (COG3418), LcrH (COG6021), LcrQ (COG6030), SctA (COG6009), SctB (COG6010), SctD (COG6011), SctE (COG5613), SctF (COG6012), SctG (COG3126), SctI (COG6013), SctJ (COG4669), SctK (COG6014), SctL (COG1317), SctN (COG1157), SctO (COG6015), SctP (COG6016), SctQ (COG1886), SctR (COG4790), SctS (COG4794), SctT (COG4791), SctU (COG4792), SctV (COG4789), SctW (COG6017), SycN (COG6023), TyeA (COG6024), YlqH (COG2257), YopE (COG6025), YopH (COG5599), YopM (COG4886), YopP (COG6026), YopR (COG6028), YopT (COG6029), YscB (COG6020), YscE (COG6019), YscG (COG6018), YscX (COG6022)
